L-leucine biosynthesis in Trichophyton interdigitale MR816

Class: Amino-acid biosynthesis. Proteins placed by automatic annotation (unreviewed entries).

Sub-pathway: L-leucine from 3-methyl-2-oxobutanoate
Step 2 of 4: 3-isopropylmalate dehydratase (EC 4.2.1.33). Genes: H109_02476 (A0A059JD49)
  (2R,3S)-3-isopropylmalate = (2S)-2-isopropylmalate [RHEA:32287]
Step 3 of 4: 3-isopropylmalate dehydrogenase (EC 1.1.1.85). Genes: H109_00270 (A0A059JJT2)
  (2R,3S)-3-isopropylmalate + NAD(+) = 4-methyl-2-oxopentanoate + CO2 + NADH [RHEA:32271]
